A KEGG organism pathway
Organism: Klebsiella oxytoca KONIH1 (Prokaryotes > Bacteria > Enterobacteria > Klebsiella)
Projected from a reference pathway through KEGG orthologs, so not all of it need apply to this organism.

## Reactions
- L-Leucine <=> 4-Methyl-2-oxopentanoate. L-Leucine + 2-Oxoglutarate <=> 4-Methyl-2-oxopentanoate + L-Glutamate (R01090, EC 2.6.1.42). Catalysed by branched-chain amino acid aminotransferase: KONIH1_00900, KONIH1_10590.
- Enzyme N6-(dihydrolipoyl)lysine => Enzyme N6-(lipoyl)lysine. Enzyme N6-(dihydrolipoyl)lysine + NAD+ <=> Enzyme N6-(lipoyl)lysine + NADH + H+ (R07618, EC 1.8.1.4). Catalysed by dihydrolipoyl dehydrogenase: KONIH1_04790, KONIH1_14540.
- (R)-Methylmalonyl-CoA <=> Succinyl-CoA (R00833, EC 5.4.99.2). Catalysed by methylmalonyl-CoA mutase: KONIH1_24875.
- 2-Methylbut-2-enoyl-CoA => (2S,3S)-3-Hydroxy-2-methylbutanoyl-CoA. (2S,3S)-3-Hydroxy-2-methylbutanoyl-CoA <=> 2-Methylbut-2-enoyl-CoA + H2O (R04204, EC 4.2.1.17). Catalysed by enoyl-CoA hydratase: KONIH1_13515; 3-hydroxyacyl-CoA dehydrogenase / enoyl-CoA hydratase / 3-hydroxybutyryl-CoA epimerase: fadJ (KONIH1_20865); 3-hydroxyacyl-CoA dehydrogenase / enoyl-CoA hydratase / 3-hydroxybutyryl-CoA epimerase / enoyl-CoA isomerase: fadB (KONIH1_01305).
- (2S,3S)-3-Hydroxy-2-methylbutanoyl-CoA <=> 2-Methylacetoacetyl-CoA. (2S,3S)-3-Hydroxy-2-methylbutanoyl-CoA + NAD+ <=> 2-Methylacetoacetyl-CoA + NADH + H+ (R04203, EC 1.1.1.35). Catalysed by 3-hydroxyacyl-CoA dehydrogenase / enoyl-CoA hydratase / 3-hydroxybutyryl-CoA epimerase: fadJ; 3-hydroxyacyl-CoA dehydrogenase / enoyl-CoA hydratase / 3-hydroxybutyryl-CoA epimerase / enoyl-CoA isomerase: fadB.
- 2-Methylacetoacetyl-CoA => Propanoyl-CoA + Acetyl-CoA. Propanoyl-CoA + Acetyl-CoA <=> CoA + 2-Methylacetoacetyl-CoA (R00927, EC 2.3.1.16). Catalysed by acetyl-CoA acyltransferase: fadA (KONIH1_01300), fadI (KONIH1_20870).
- Acetyl-CoA <=> Acetoacetyl-CoA. 2 Acetyl-CoA <=> CoA + Acetoacetyl-CoA (R00238, EC 2.3.1.16, 2.3.1.9). Catalysed by acetyl-CoA C-acetyltransferase: KONIH1_24460, KONIH1_24240; acetyl-CoA acyltransferase: fadA, fadI.
- 2-Methylprop-2-enoyl-CoA => (S)-3-Hydroxyisobutyryl-CoA. 2-Methylprop-2-enoyl-CoA + H2O <=> (S)-3-Hydroxyisobutyryl-CoA (R04224, EC 4.2.1.17). Catalysed by enoyl-CoA hydratase: KONIH1_13515; 3-hydroxyacyl-CoA dehydrogenase / enoyl-CoA hydratase / 3-hydroxybutyryl-CoA epimerase: fadJ; 3-hydroxyacyl-CoA dehydrogenase / enoyl-CoA hydratase / 3-hydroxybutyryl-CoA epimerase / enoyl-CoA isomerase: fadB.
- 3-Methylcrotonyl-CoA <=> 3-Hydroxyisovaleryl-CoA. 3-Hydroxyisovaleryl-CoA <=> 3-Methylcrotonyl-CoA + H2O (R04137, EC 4.2.1.17). Catalysed by enoyl-CoA hydratase: KONIH1_13515; 3-hydroxyacyl-CoA dehydrogenase / enoyl-CoA hydratase / 3-hydroxybutyryl-CoA epimerase: fadJ; 3-hydroxyacyl-CoA dehydrogenase / enoyl-CoA hydratase / 3-hydroxybutyryl-CoA epimerase / enoyl-CoA isomerase: fadB.
- L-Valine <=> 3-Methyl-2-oxobutanoic acid. L-Valine + 2-Oxoglutarate <=> 3-Methyl-2-oxobutanoic acid + L-Glutamate (R01214, EC 2.6.1.42). Catalysed by branched-chain amino acid aminotransferase: KONIH1_00900, KONIH1_10590.
- 2-Methyl-3-oxopropanoate => Propanoyl-CoA. 2-Methyl-3-oxopropanoate + CoA + NAD+ <=> Propanoyl-CoA + CO2 + NADH + H+ (R00922, EC 1.2.1.27). Catalysed by malonate-semialdehyde dehydrogenase (acetylating) / methylmalonate-semialdehyde dehydrogenase: KONIH1_02780, KONIH1_03005.
- L-Isoleucine <=> (S)-3-Methyl-2-oxopentanoic acid. L-Isoleucine + 2-Oxoglutarate <=> (S)-3-Methyl-2-oxopentanoic acid + L-Glutamate (R02199, EC 2.6.1.42). Catalysed by branched-chain amino acid aminotransferase: KONIH1_00900, KONIH1_10590.

This pathway is Valine, leucine and isoleucine degradation - Klebsiella oxytoca KONIH1.
KEGG pathway kok00280
Class: Metabolism > Amino acid metabolism
